Heme biosynthesis in Candidatus Lokiarchaeum ossiferum

Genome GCA_025839675.1 (Asgardarchaeota); 4 of 14 orthologous groups present.

- GlnS, Glutamyl-tRNA synthetase (COG0008; EC 6.1.1.17): NEF87_001985 (UYP45700.1, 594 aa)
- HemL, Glutamate-1-semialdehyde aminotransferase (COG0001; EC 5.4.3.8): NEF87_000070 (UYP43785.1, 480 aa), NEF87_001099 (UYP44814.1, 484 aa), NEF87_002600 (UYP46315.1, 414 aa)
- HemE, Uroporphyrinogen-III decarboxylase (COG0407; EC 4.1.1.37): NEF87_002266 (UYP45981.1, 344 aa)
- FldA, Protoporphyrinogen IX dehydrogenase (menaquionone) (COG0716; EC 1.3.5.3): NEF87_000919 (UYP44634.1, 267 aa), NEF87_001027 (UYP44742.1, 182 aa), NEF87_001901 (UYP45616.1, 272 aa), NEF87_002313 (UYP46028.1, 288 aa), NEF87_002364 (UYP46079.1, 328 aa), NEF87_002558 (UYP46273.1, 276 aa), NEF87_002694 (UYP46409.1, 269 aa), NEF87_003186 (UYP46901.1, 277 aa), NEF87_003505 (UYP47220.1, 301 aa), NEF87_003619 (UYP47334.1, 158 aa), NEF87_003739 (UYP47454.1, 175 aa), NEF87_004923 (UYP48638.1, 173 aa)
Not found in this genome: HemA (COG0373), HemB (COG0113), HemC (COG0181), HemD (COG1587), HemF (COG0408), HemN (COG0635), HemY (COG1232), HemJ (COG1981), HemH (COG0276), CysG2 (COG1648)
